# Naphthalene degradation - Corynebacterium poyangense
KEGG pathway cpoy00626
Organism: Corynebacterium poyangense (Prokaryotes > Bacteria > Actinomycetota > Corynebacterium)
The steps and any description are KEGG's general ones. This genome's genes are matched to them by orthology.
Class: Metabolism > Xenobiotics biodegradation and metabolism

Reactions:
- 1-Hydroxymethylnaphthalene => 1-Naphthaldehyde. 1-Hydroxymethylnaphthalene + NAD+ <=> 1-Naphthaldehyde + NADH + H+ (R06917, EC 1.1.1.1). Catalysed by alcohol dehydrogenase, propanol-preferring: GP475_09145.
- (2-Naphthyl)methanol => 2-Naphthaldehyde. (2-Naphthyl)methanol + NAD+ <=> 2-Naphthaldehyde + NADH + H+ (R06927, EC 1.1.1.1). Catalysed by alcohol dehydrogenase, propanol-preferring: GP475_09145.
